bile acid 7beta-dehydroxylation in Roseitalea porphyridii
Subsystem of Roseitalea-porphyridii (paromita98/RECONSTRUCTION-OF-GENOME-SCALE-METABOLIC-MODEL), a genome-scale metabolic model of Roseitalea porphyridii. It holds 4 reactions.

reaction | equation | compartment | EC | gene rule | PMID
rxn02890_c0: 3alpha-Hydroxy-5beta-cholanate:NAD+ oxidoreductase | NAD + Lithocholate ⇌ H+ + NADH + 3-Oxo-5beta-cholanate | cytosol | 1.1.1.52 | - | -
rxn21854_c0: 3,7,12-trioxo-5beta-cholanate dehydrogenase | NAD + Cholate ⇌ H+ + NADH + (5beta,7alpha,12alpha)-7,12-dihydroxy-3-oxocholan-24-oate | cytosol | 1.1.1.52 | - | -
rxn45097_c0: 3alpha-hydroxycholanate dehydrogenase (NAD+) utilizing DCA | NAD + Deoxycholate ⇌ H+ + NADH + (5beta,12alpha)-12-hydroxy-3-oxocholan-24-oate | cytosol | 1.1.1.52 | - | -
rxn90075_c0: 3-alpha hydroxysteroid dehydrogenase, NAD+ dependent | NAD [cytosol] + Cholate [extracellular space] ⇌ H+ [cytosol] + NADH [cytosol] + (5beta,7alpha,12alpha)-7,12-dihydroxy-3-oxocholan-24-oate [extracellular space] | several | 1.1.1.52 | - | -